L-serine biosynthesis in Waddlia chondrophila WSU 86-1044

Class: Amino-acid biosynthesis. Proteins placed by automatic annotation (unreviewed entries).

Sub-pathway: L-serine from 3-phospho-D-glycerate
Step 1 of 3: phosphoglycerate dehydrogenase (EC 1.1.1.95); 2-oxoglutarate reductase (EC 1.1.1.399). Genes: serA (wcw_0057, D6YTH2)
  (2R)-3-phosphoglycerate + NAD(+) = 3-phosphooxypyruvate + NADH + H(+) [RHEA:12641]
  (R)-2-hydroxyglutarate + NAD(+) = 2-oxoglutarate + NADH + H(+) [RHEA:49612]
Step 2 of 3: phosphoserine transaminase (EC 2.6.1.52). Genes: serC (wcw_1465, D6YRW9)
  O-phospho-L-serine + 2-oxoglutarate = 3-phosphooxypyruvate + L-glutamate [RHEA:14329]
  4-(phosphooxy)-L-threonine + 2-oxoglutarate = (R)-3-hydroxy-2-oxo-4-phosphooxybutanoate + L-glutamate [RHEA:16573]
